Phosphatidylethanolamine biosynthesis in Paenibacillus hemerocallicola

Class: Phospholipid metabolism. Proteins placed by automatic annotation (unreviewed entries).

Sub-pathway: phosphatidylethanolamine from CDP-diacylglycerol
Step 2 of 2: phosphatidylserine decarboxylase (EC 4.1.1.65). Genes: psd (FE784_38435, A0A5C4SY77)
  a 1,2-diacyl-sn-glycero-3-phospho-L-serine + H(+) = a 1,2-diacyl-sn-glycero-3-phosphoethanolamine + CO2 [RHEA:20828]
